# DNA damage response > base excision repair (BER) > apurinic/apyrimidinic (AP) endonuclease activities

Organism: Zoysia japonica ssp. nagirizaki
Source: MapMan bin assignment (PLAZA 5.0)

DNA damage response > base excision repair (BER) > apurinic/apyrimidinic (AP) endonuclease activities > AP-endonuclease (APE1) (1):
- Zjn_sc00010.1.g03980.1.am.mkhc

DNA damage response > base excision repair (BER) > apurinic/apyrimidinic (AP) endonuclease activities > AP-endonuclease (ARP) (1):
Zjn_sc00040.1.g02590.1.sm.mkhc

Identifier: 14.5.10
Parent bin: DNA damage response > base excision repair (BER)
Child terms with annotated genes: DNA damage response > base excision repair (BER) > apurinic/apyrimidinic (AP) endonuclease activities > AP-endonuclease (APE1) (1); DNA damage response > base excision repair (BER) > apurinic/apyrimidinic (AP) endonuclease activities > AP-endonuclease (ARP) (1)
